# Chlorocyclohexane and chlorobenzene degradation - Rhodococcus koreensis
KEGG pathway rko00361
Organism: Rhodococcus koreensis (Prokaryotes > Bacteria > Actinomycetota > Rhodococcus)
Derived from the reference map by orthology, which does not show that the pathway is active here.
Class: Metabolism > Xenobiotics biodegradation and metabolism

## Reactions
* 2-Chloromaleylacetate => 2-Maleylacetate. 2-Chloromaleylacetate + NADH <=> 2-Maleylacetate + NAD+ + Cl- (R05355, EC 1.3.1.32). Catalysed by maleylacetate reductase: JWS14_29275, JWS14_41635.
* Benzene-1,2,4-triol => 2-Maleylacetate. Benzene-1,2,4-triol + Oxygen <=> 2-Maleylacetate (R03891, EC 1.13.11.37). Catalysed by hydroxyquinol 1,2-dioxygenase: JWS14_29270, JWS14_41630.
* 2,5-Dichloro-carboxymethylenebut-2-en-4-olide => 2,5-Dichloro-4-oxohex-2-enedioate. 2,5-Dichloro-carboxymethylenebut-2-en-4-olide + H2O <=> 2,5-Dichloro-4-oxohex-2-enedioate (R06835, EC 3.1.1.45). Catalysed by carboxymethylenebutenolidase: JWS14_01925, JWS14_11825, JWS14_20085.
* 2,5-Dichloro-4-oxohex-2-enedioate => 2-Chloro-3-oxoadipate. 2,5-Dichloro-4-oxohex-2-enedioate + 2 NADH + 2 H+ <=> 2-Chloro-3-oxoadipate + Hydrochloric acid + 2 NAD+ (R06848, EC 1.3.1.32). Catalysed by maleylacetate reductase: JWS14_29275, JWS14_41635.
* Chloroacetic acid => Glycolate. Chloroacetic acid + H2O <=> Glycolate + Hydrochloric acid (R05287, EC 3.8.1.3). Catalysed by haloacetate dehalogenase: JWS14_18825, JWS14_19110.
* cis-2-Chloro-4-carboxymethylenebut-2-en-1,4-olide => 2-Chloromaleylacetate. cis-2-Chloro-4-carboxymethylenebut-2-en-1,4-olide + H2O <=> 2-Chloromaleylacetate (R05511, EC 3.1.1.45). Catalysed by carboxymethylenebutenolidase: JWS14_01925, JWS14_11825, JWS14_20085.
* trans-4-Carboxymethylenebut-2-en-4-olide => 2-Maleylacetate. trans-4-Carboxymethylenebut-2-en-4-olide + H2O <=> 2-Maleylacetate (R06838, EC 3.1.1.45). Catalysed by carboxymethylenebutenolidase: JWS14_01925, JWS14_11825, JWS14_20085.
* 3-Chlorocatechol => 3-Chloro-2-hydroxymuconic semialdehyde. 3-Chlorocatechol + Oxygen <=> 3-Chloro-2-hydroxymuconic semialdehyde (R07827, EC 1.13.11.39). Catalysed by biphenyl-2,3-diol 1,2-dioxygenase: JWS14_43435.
* 2,4-Dichlorophenol => 3,5-Dichlorocatechol. 2,4-Dichlorophenol + Oxygen + NADPH + H+ <=> 3,5-Dichlorocatechol + NADP+ + H2O (R03997, EC 1.14.13.20). Catalysed by 2,4-dichlorophenol 6-monooxygenase: JWS14_14265, JWS14_20530, JWS14_46965, JWS14_47000, JWS14_47920.
* 4-Chlorophenol => 4-Chlorocatechol. 4-Chlorophenol + Oxygen + NADPH + H+ <=> 4-Chlorocatechol + NADP+ + H2O (R05441, EC 1.14.13.20). Catalysed by 2,4-dichlorophenol 6-monooxygenase: JWS14_14265, JWS14_20530, JWS14_46965, JWS14_47000, JWS14_47920.
* 4-Chlorocatechol => 3-Chloro-cis,cis-muconate. 4-Chlorocatechol + Oxygen <=> 3-Chloro-cis,cis-muconate (R04258, EC 1.13.11.1). Catalysed by catechol 1,2-dioxygenase: catA (JWS14_12350), catA (JWS14_13200).
* cis-4-Carboxymethylenebut-2-en-4-olide => 2-Maleylacetate. cis-4-Carboxymethylenebut-2-en-4-olide + H2O <=> 2-Maleylacetate (R03893, EC 3.1.1.45). Catalysed by carboxymethylenebutenolidase: JWS14_01925, JWS14_11825, JWS14_20085.
* 3-Chloro-cis,cis-muconate => Protoanemonin. 3-Chloro-cis,cis-muconate <=> Protoanemonin + Hydrochloric acid + CO2 (R05390, EC 5.5.1.1). Catalysed by muconate cycloisomerase: JWS14_12345.
* Protoanemonin => cis-Acetylacrylate. Protoanemonin + H2O <=> cis-Acetylacrylate (R05510, EC 3.1.1.45). Catalysed by carboxymethylenebutenolidase: JWS14_01925, JWS14_11825, JWS14_20085.
* Tetrachlorocatechol => Tetrachloro-cis,cis-muconate. Tetrachlorocatechol + Oxygen <=> Tetrachloro-cis,cis-muconate (R09134, EC 1.13.11.1). Catalysed by catechol 1,2-dioxygenase: catA.
* 2,3,5-Trichlorodienelactone => 2,3,5-Trichloromaleylacetate. 2,3,5-Trichlorodienelactone + H2O <=> 2,3,5-Trichloromaleylacetate (R09136, EC 3.1.1.45). Catalysed by carboxymethylenebutenolidase: JWS14_01925, JWS14_11825, JWS14_20085.
* 2,3,5-Trichloromaleylacetate => 2,4-Dichloro-3-oxoadipate. 2,3,5-Trichloromaleylacetate + 2 NADH + 2 H+ <=> 2,4-Dichloro-3-oxoadipate + 2 NAD+ + Hydrochloric acid (R09137, EC 1.3.1.32). Catalysed by maleylacetate reductase: JWS14_29275, JWS14_41635.
* 2,3,5-Trichloromaleylacetate => 2,4-Dichloro-3-oxoadipate. 2,3,5-Trichloromaleylacetate + 2 NADPH + 2 H+ <=> 2,4-Dichloro-3-oxoadipate + 2 NADP+ + Hydrochloric acid (R09138, EC 1.3.1.32). Catalysed by maleylacetate reductase: JWS14_29275, JWS14_41635.
